EMBL GEMs Flavobacterium suncheonense GH29 5 DSM 17707: Transport, extracellular
Organism: Flavobacterium suncheonense GH29 5 DSM 17707
29 reactions and 10 genes.
The model file names no subsystems; reactions are grouped by the subsystem or pathway that their identifiers have in BiGG, VMH, KEGG or MetaCyc, so a group may be only a fragment of its pathway.

reaction | equation | compartment | EC | gene rule | PMID
4 aminobutyrate reversible transport in via proton symport | 4-Aminobutanoate [extracellular space] + H+ [extracellular space] ⇌ 4-Aminobutanoate [cytosol] + H+ [cytosol] | several | - | - | -
Acetaldehyde reversible transport | Acetaldehyde [extracellular space] ⇌ Acetaldehyde [cytosol] | several | - | none (spontaneous) | -
D arabinose reversible transport | D Arabinose [extracellular space] ⇌ D Arabinose [cytosol] | several | - | - | -
L arganine reversible transport via proton symport | L-Arginine [extracellular space] + H+ [extracellular space] → L-Arginine [cytosol] + H+ [cytosol] | several | - | WP_026980461.1 | -
CO2 transporter via diffusion | CO2 [extracellular space] ⇌ CO2 [cytosol] | several | - | none (spontaneous) | -
Deoxyadenosine transport in via proton symport | Deoxyadenosine [extracellular space] + H+ [extracellular space] → Deoxyadenosine [cytosol] + H+ [cytosol] | several | - | WP_026981708.1 | -
Deoxycytidine transport in via proton symport | Deoxycytidine [extracellular space] + H+ [extracellular space] → Deoxycytidine [cytosol] + H+ [cytosol] | several | - | WP_026981708.1 | -
Deoxyguanosine transport in via proton symport | Deoxyguanosine [extracellular space] + H+ [extracellular space] → Deoxyguanosine [cytosol] + H+ [cytosol] | several | - | WP_026981708.1 | -
Deoxyinosine transport in via proton symport | Deoxyinosine [extracellular space] + H+ [extracellular space] → Deoxyinosine [cytosol] + H+ [cytosol] | several | - | WP_026981708.1 | -
Deoxyuridine transport in via proton symport | Deoxyuridine [extracellular space] + H+ [extracellular space] → Deoxyuridine [cytosol] + H+ [cytosol] | several | - | WP_026981708.1 | -
Ethanolamine transport via diffusion  extracellular | Ethanolamine [extracellular space] ⇌ Ethanolamine [cytosol] | several | - | - | -
D-glucose transport in via proton symport | D-Glucose [extracellular space] + H+ [extracellular space] → D-Glucose [cytosol] + H+ [cytosol] | several | - | WP_026979750.1 | -
Glyceraldehyde facilitated diffusion | D-Glyceraldehyde [extracellular space] ⇌ D-Glyceraldehyde [cytosol] | several | - | - | -
Guanosine transport in via proton symport | Guanosine [extracellular space] + H+ [extracellular space] → Guanosine [cytosol] + H+ [cytosol] | several | - | WP_026981708.1 | -
H2O transport via diffusion | H2O [extracellular space] ⇌ H2O [cytosol] | several | - | WP_026981275.1 (can also be spontaneous) | -
H2St | Hydrogen sulfide [extracellular space] ⇌ Hydrogen sulfide [cytosol] | several | - | none (spontaneous) | -
Potassium reversible transport  via proton symport | H+ [extracellular space] + Potassium [extracellular space] → H+ [cytosol] + Potassium [cytosol] | several | - | WP_026980854.1 | -
Nicotinic acid transport | Nicotinate [extracellular space] → Nicotinate [cytosol] | several | - | - | -
Sodium proton antiporter  HNA is 11 | Sodium [cytosol] + H+ [extracellular space] → H+ [cytosol] + Sodium [extracellular space] | several | - | WP_026981243.1 | -
Ammonia reversible transport | Ammonium [extracellular space] ⇌ Ammonium [cytosol] | several | - | none (spontaneous) | -
O2 transport  diffusion | O2 [extracellular space] ⇌ O2 [cytosol] | several | - | none (spontaneous) | -
Phosphate reversible transport via symport | H+ [extracellular space] + Phosphate [extracellular space] ⇌ H+ [cytosol] + Phosphate [cytosol] | several | - | WP_026981656.1 | -
Putrescine/ornithine antiporter | Ornithine [cytosol] + Putrescine [extracellular space] ⇌ Putrescine [cytosol] + Ornithine [extracellular space] | several | - | WP_026980236.1 | -
Pyridoxine transport via diffusion | Pyridoxine [extracellular space] ⇌ Pyridoxine [cytosol] | several | - | - | -
Spermidine transport out via proton antiport | Spermidine [cytosol] + H+ [extracellular space] → H+ [cytosol] + Spermidine [extracellular space] | several | - | WP_026980069.1 | -
Succinate transport via proton symport | H+ [extracellular space] + Succinate [extracellular space] ⇌ H+ [cytosol] + Succinate [cytosol] | several | - | WP_051269736.1 | -
Thiamine transport in via proton symport | H+ [extracellular space] + Thiamin [extracellular space] → H+ [cytosol] + Thiamin [cytosol] | several | - | - | -
Uridine transport in via proton symport | H+ [extracellular space] + Uridine [extracellular space] → H+ [cytosol] + Uridine [cytosol] | several | - | WP_026981708.1 | -
Xanthosine transport in via proton symport | H+ [extracellular space] + Xanthosine [extracellular space] ⇌ H+ [cytosol] + Xanthosine [cytosol] | several | - | WP_026981708.1 | -